Hypericibacter-adhaerens (paromita98/RECONSTRUCTION-OF-GENOME-SCALE-METABOLIC-MODEL): TCA cycle III (animals)
Organism: Hypericibacter adhaerens
23 reactions and 8 genes.

reaction | equation | compartment | EC | gene rule | PMID
rxn00248_c0: (S)-malate:NAD+ oxidoreductase | NAD + L-Malate <-> H+ + NADH + Oxaloacetate | cytosol | 1.1.1.37 | NZ_CP042582_1_4872494_4873447 or NZ_CP042582_1_5237069_5236122 | -
rxn00256_c0: acetyl-CoA:oxaloacetate C-acetyltransferase (thioester-hydrolysing) | H2O + Acetyl-CoA + Oxaloacetate -> H+ + CoA + Citrate | cytosol | 2.3.3.3, 2.3.3.16, 2.3.3.1, 4.1.3.7 | - | -
rxn00973_c0: citrate hydroxymutase | Citrate <-> Isocitrate | cytosol | 4.2.1.3, 4.2.1.4 | - | -
rxn00505_c0: Isocitrate:NAD+ oxidoreductase (decarboxylating) | NAD + Isocitrate -> CO2 + NADH + 2-Oxoglutarate | cytosol | 1.1.1.87, 1.1.1.286 | NZ_CP042582_1_3213903_3212848 | -
rxn01388_c0: isocitrate hydro-lyase (cis-aconitate-forming) | Isocitrate <-> H2O + cis-Aconitate | cytosol | 4.2.1.3, 4.2.1.4 | - | -
rxn00974_c0: citrate hydro-lyase (cis-aconitate-forming) | Citrate <-> H2O + cis-Aconitate | cytosol | 4.2.1.3, 4.2.1.4 | - | -
rxn15280_c0: isocitrate hydro-lyase (cis-aconitate-forming) | D-threo-Isocitric acid <-> H2O + cis-Aconitate | cytosol | 4.2.1.3, 4.2.1.4 | - | -
rxn15281_c0: isocitrate hydro-lyase (cis-aconitate-forming) | D-erythro-Isocitric acid <-> H2O + cis-Aconitate | cytosol | 4.2.1.3, 4.2.1.4 | - | -
rxn15171_c0: citrate hydroxymutase | Citrate <-> D-threo-Isocitric acid | cytosol | 4.2.1.3, 4.2.1.4 | - | -
rxn15172_c0: citrate hydroxymutase | Citrate <-> D-erythro-Isocitric acid | cytosol | 4.2.1.3, 4.2.1.4 | - | -
rxn00799_c0: (S)-malate hydro-lyase (fumarate-forming) | L-Malate <-> H2O + Fumarate | cytosol | 4.2.1.2 | NZ_CP042582_1_1360981_1359605 | -
rxn08527_c0: fumarate reductase | Fumarate + Menaquinol 8 -> Succinate + Menaquinone 8 | cytosol | 1.3.5.1 | NZ_CP042582_1_5242369_5241689 or NZ_CP042582_1_5247734_5245953 | -
rxn00285_c0: Succinate:CoA ligase (ADP-forming) | ATP + CoA + Succinate <-> Phosphate + ADP + Succinyl-CoA | cytosol | 6.2.1.5 | NZ_CP042582_1_5234652_5233786 and NZ_CP042582_1_5235821_5234664 | -
rxn00306_c0: Succinate:CoA ligase (GDP-forming) | CoA + GTP + Succinate -> Phosphate + GDP + Succinyl-CoA | cytosol | 6.2.1.4 | NZ_CP042582_1_5234652_5233786 and NZ_CP042582_1_5235821_5234664 | -
rxn00520_c0: Succinate:CoA ligase (IDP-forming) | CoA + Succinate + ITP -> Phosphate + Succinyl-CoA + IDP | cytosol | 6.2.1.4 | NZ_CP042582_1_5234652_5233786 and NZ_CP042582_1_5235821_5234664 | -
rxn01733_c0: Itaconate:CoA ligase (IDP-forming) | H+ + CoA + ITP + Itaconate <-> Phosphate + IDP + Itaconyl-CoA | cytosol | 6.2.1.4 | NZ_CP042582_1_5234652_5233786 and NZ_CP042582_1_5235821_5234664 | -
rxn01731_c0: Itaconate:CoA ligase (ADP-forming) | H+ + ATP + CoA + Itaconate <-> Phosphate + ADP + Itaconyl-CoA | cytosol | 6.2.1.5 | NZ_CP042582_1_5234652_5233786 and NZ_CP042582_1_5235821_5234664 | -
rxn01732_c0: Itaconate:CoA ligase (GDP-forming) | H+ + CoA + GTP + Itaconate <-> Phosphate + GDP + Itaconyl-CoA | cytosol | 6.2.1.4 | NZ_CP042582_1_5234652_5233786 and NZ_CP042582_1_5235821_5234664 | -
rxn09272_c0: fumarate reductase complex (i.e. FRD, involved in anaerobic respiration, repressed in aerobic respiration) | Succinate + Ubiquinone-8 -> Fumarate + Ubiquinol-8 | cytosol | 1.3.5.1 | NZ_CP042582_1_5242369_5241689 or NZ_CP042582_1_5247734_5245953 | -
rxn08528_c0: fumarate reductase | Fumarate + 2-Demethylmenaquinol 8 -> Succinate + 2-Demethylmenaquinone 8 | cytosol | 1.3.5.1 | NZ_CP042582_1_5242369_5241689 or NZ_CP042582_1_5247734_5245953 | -
rxn09417_c0: Succinic dehydrogenase | Succinate + Ubiquinone-6 -> Fumarate + Ubiquinol-6 | cytosol | 1.3.5.1 | NZ_CP042582_1_5242369_5241689 or NZ_CP042582_1_5247734_5245953 | -
rxn13706_c0: succinate dehydrogenase (menaquinol 7:0 proton) | Fumarate [cytosol] + mql7 [extracellular space] <-> Succinate [cytosol] + Menaquinone 7 [extracellular space] | several | 1.3.5.1 | NZ_CP042582_1_5242369_5241689 or NZ_CP042582_1_5247734_5245953 | -
rxn13707_c0: succinate dehydrogenase (methylmenaquinol 7: 0proton) | Fumarate [cytosol] + methymenaquinol 7 [extracellular space] -> Succinate [cytosol] + methylmenaquinone 7 [extracellular space] | several | 1.3.5.1 | NZ_CP042582_1_5242369_5241689 or NZ_CP042582_1_5247734_5245953 | -